Organism: Nesterenkonia natronophila. Proteins placed by automatic annotation (unreviewed entries).

Member: phosphoenolpyruvate carboxykinase (GTP) (EC 4.1.1.32). Genes: pckG (D3250_07585, A0A3A4FBS7)
  oxaloacetate + GTP = phosphoenolpyruvate + GDP + CO2 [RHEA:10388]
Member: fructose-bisphosphatase (EC 3.1.3.11). Genes: glpX (D3250_08220, A0A3A4G1T5)
  beta-D-fructose 1,6-bisphosphate + H2O = beta-D-fructose 6-phosphate + phosphate [RHEA:11064]
Member: pyruvate, water dikinase (EC 2.7.9.2). Genes: D3250_03350 (A0A3A4FDK0)
  pyruvate + ATP + H2O = phosphoenolpyruvate + AMP + phosphate + 2 H(+) [RHEA:11364]
Member: triose-phosphate isomerase (EC 5.3.1.1). Genes: tpiA (D3250_11005, A0A3A4F0E7)
  D-glyceraldehyde 3-phosphate = dihydroxyacetone phosphate [RHEA:18585]
Member: pyruvate carboxylase (EC 6.4.1.1). Genes: D3250_03320 (A0A3A4F4Q6)
  hydrogencarbonate + pyruvate + ATP = oxaloacetate + ADP + phosphate + H(+) [RHEA:20844]

Pathway: gluconeogenesis (carbohydrate biosynthesis) in Nesterenkonia natronophila.
